# Efferocytosis - Dialister hominis
KEGG pathway dho04148
Organism: Dialister hominis (Prokaryotes > Bacteria > other Bacillota > Dialister)
Projected from a reference pathway through KEGG orthologs, so not all of it need apply to this organism.
Class: Cellular Processes > Transport and catabolism

Genes
- Dia5BBH33_18680: arginase [K01476; EC 3.5.3.1]
- Dia5BBH33_05720: ornithine decarboxylase [K01581; EC 4.1.1.17]
- speF2_1 (Dia5BBH33_12990): ornithine decarboxylase SpeF [K01581; EC 4.1.1.17]
- speF (Dia5BBH33_13010): ornithine decarboxylase [K01581; EC 4.1.1.17]
- speF2_2 (Dia5BBH33_13020): ornithine decarboxylase SpeF [K01581; EC 4.1.1.17]
